Pathway: Steroid biosynthesis - Mycobacterium paraterrae
KEGG pathway mpaa00100
Organism: Mycobacterium paraterrae (Prokaryotes > Bacteria > Actinomycetota > Mycobacterium)
Projected from a reference pathway through KEGG orthologs, so not all of it need apply to this organism.
Class: Metabolism > Lipid metabolism

Reactions:
* Obtusifoliol => 4alpha-Methyl-5alpha-ergosta-8,14,24(28)-trien-3beta-ol. Obtusifoliol + 3 [Reduced NADPH---hemoprotein reductase] + 3 Oxygen <=> 4alpha-Methyl-5alpha-ergosta-8,14,24(28)-trien-3beta-ol + Formate + 3 [Oxidized NADPH---hemoprotein reductase] + 4 H2O (R05731, EC 1.14.14.154). Catalysed by sterol 14alpha-demethylase: MKK62_03015.
* Lanosterol => 4,4-Dimethyl-5alpha-cholesta-8,14,24-trien-3beta-ol. Lanosterol + 3 [Reduced NADPH---hemoprotein reductase] + 3 Oxygen <=> 4,4-Dimethyl-5alpha-cholesta-8,14,24-trien-3beta-ol + Formate + 3 [Oxidized NADPH---hemoprotein reductase] + 4 H2O (R05640, EC 1.14.14.154). Catalysed by sterol 14alpha-demethylase: MKK62_03015.
* Lanosterol => 4,4-Dimethyl-5alpha-cholesta-8,14,24-trien-3beta-ol. Lanosterol + 6 Reduced ferredoxin + 6 H+ + 3 Oxygen <=> 4,4-Dimethyl-5alpha-cholesta-8,14,24-trien-3beta-ol + Formate + 6 Oxidized ferredoxin + 4 H2O (R12323, EC 1.14.15.36). Catalysed by sterol 14alpha-demethylase: MKK62_03015.
